Thiamine metabolism - Pseudanabaenococcus habilitatus
KEGG pathway synp00730
Organism: Pseudanabaenococcus habilitatus (Prokaryotes > Bacteria > Cyanobacteriota > Pseudanabaenococcus)
Derived from the reference map by orthology, which does not show that the pathway is active here.
Class: Metabolism > Metabolism of cofactors and vitamins

## Thiamine biosynthesis, prokaryotes, AIR (+ DXP/glycine) => TMP/TPP (module M00895, partly present)
(1) Sulfur-carrier protein => Adenylyl-[sulfur-carrier protein]. Reaction R07459. No gene is listed for this step.
(2) Adenylyl-[sulfur-carrier protein] => Thiocarboxy-[sulfur-carrier protein]. Reaction R07461. No gene is listed for this step.
(3) New starting compound: Glycine => Iminoglycine. Glycine + Oxygen <=> Iminoglycine + Hydrogen peroxide (R07463, EC 1.4.3.19). Catalysed by glycine oxidase: Syn7502_00031, Syn7502_03120.
(4) 1-Deoxy-D-xylulose 5-phosphate + Iminoglycine + Thiocarboxy-[sulfur-carrier protein] => 2-[(2R,5Z)-2-Carboxy-4-methylthiazol-5(2H)-ylidene]ethyl phosphate. 1-Deoxy-D-xylulose 5-phosphate + Iminoglycine + Thiocarboxy-[sulfur-carrier protein] <=> 2-[(2R,5Z)-2-Carboxy-4-methylthiazol-5(2H)-ylidene]ethyl phosphate + Sulfur-carrier protein + 2 H2O (R10247, EC 2.8.1.10). Catalysed by thiazole synthase: Syn7502_01869.
(5) 2-[(2R,5Z)-2-Carboxy-4-methylthiazol-5(2H)-ylidene]ethyl phosphate => 2-(2-Carboxy-4-methylthiazol-5-yl)ethyl phosphate. Reaction R09977. No gene is listed for this step.
(6) New starting compound: Aminoimidazole ribotide => 4-Amino-2-methyl-5-(phosphooxymethyl)pyrimidine. Aminoimidazole ribotide + S-Adenosyl-L-methionine <=> 4-Amino-2-methyl-5-(phosphooxymethyl)pyrimidine + 5'-Deoxyadenosine + L-Methionine + Formate + CO (R03472, EC 4.1.99.17). Catalysed by phosphomethylpyrimidine synthase: Syn7502_01039.
(7) 4-Amino-2-methyl-5-(phosphooxymethyl)pyrimidine => 4-Amino-5-hydroxymethyl-2-methylpyrimidine diphosphate. ATP + 4-Amino-2-methyl-5-(phosphooxymethyl)pyrimidine <=> ADP + 4-Amino-5-hydroxymethyl-2-methylpyrimidine diphosphate (R04509, EC 2.7.4.7). Catalysed by hydroxymethylpyrimidine/phosphomethylpyrimidine kinase: Syn7502_01637.
(8) 4-Amino-5-hydroxymethyl-2-methylpyrimidine diphosphate + 2-(2-Carboxy-4-methylthiazol-5-yl)ethyl phosphate => Thiamin monophosphate. 4-Amino-5-hydroxymethyl-2-methylpyrimidine diphosphate + 2-(2-Carboxy-4-methylthiazol-5-yl)ethyl phosphate <=> Thiamin monophosphate + Diphosphate + CO2 (R10712, EC 2.5.1.3). Catalysed by thiamine-phosphate pyrophosphorylase: Syn7502_01308.
(9) Thiamin monophosphate => Thiamin diphosphate. ATP + Thiamin monophosphate <=> ADP + Thiamin diphosphate (R00617, EC 2.7.4.16). Catalysed by thiamine-monophosphate kinase: Syn7502_00135.

## Thiamine salvage pathway, HMP/HET => TMP (module M00899, partly present)
(1) 5-(2-Hydroxyethyl)-4-methylthiazole => 4-Methyl-5-(2-phosphooxyethyl)thiazole. Reaction R04448. No gene is listed for this step.
(2) New starting compound: 4-Amino-5-hydroxymethyl-2-methylpyrimidine => 4-Amino-2-methyl-5-(phosphooxymethyl)pyrimidine. ATP + 4-Amino-5-hydroxymethyl-2-methylpyrimidine <=> ADP + 4-Amino-2-methyl-5-(phosphooxymethyl)pyrimidine (R03471, EC 2.7.1.49). Catalysed by hydroxymethylpyrimidine/phosphomethylpyrimidine kinase: Syn7502_01637.
(3) 4-Amino-2-methyl-5-(phosphooxymethyl)pyrimidine => 4-Amino-5-hydroxymethyl-2-methylpyrimidine diphosphate. Reaction R04509 (Syn7502_01637), as in step 7 of module M00895.
(4) 4-Amino-5-hydroxymethyl-2-methylpyrimidine diphosphate + 4-Methyl-5-(2-phosphooxyethyl)thiazole => Thiamin monophosphate. 4-Amino-5-hydroxymethyl-2-methylpyrimidine diphosphate + 4-Methyl-5-(2-phosphooxyethyl)thiazole <=> Diphosphate + Thiamin monophosphate (R03223, EC 2.5.1.3). Catalysed by thiamine-phosphate pyrophosphorylase: Syn7502_01308.

## Further reactions
- Thiamin monophosphate => Thiamine. Thiamin monophosphate + H2O <=> Thiamine + Orthophosphate (R02135, EC 3.1.3.100). Catalysed by ribosome biogenesis GTPase / thiamine phosphate phosphatase: Syn7502_02637.
- Thiamin diphosphate => Thiamin monophosphate. Thiamin diphosphate + H2O <=> Thiamin monophosphate + Orthophosphate (R00615, EC 3.6.1.-). Catalysed by ribosome biogenesis GTPase / thiamine phosphate phosphatase: Syn7502_02637.
- Thiamin diphosphate => Thiamin triphosphate. Thiamin diphosphate + ADP <=> Thiamin triphosphate + AMP (R11319, EC 2.7.4.3). Catalysed by adenylate kinase: Syn7502_00784, Syn7502_03015.
- D-Glyceraldehyde 3-phosphate + Pyruvate => 1-Deoxy-D-xylulose 5-phosphate. Pyruvate + D-Glyceraldehyde 3-phosphate <=> 1-Deoxy-D-xylulose 5-phosphate + CO2 (R05636, EC 2.2.1.7). Catalysed by 1-deoxy-D-xylulose-5-phosphate synthase: Syn7502_02228.
- [Enzyme]-cysteine + L-Cysteine => [Enzyme]-S-sulfanylcysteine. [Enzyme]-cysteine + L-Cysteine <=> [Enzyme]-S-sulfanylcysteine + L-Alanine (R07460, EC 2.8.1.7). Catalysed by cysteine desulfurase: Syn7502_01234, Syn7502_03287.
